# Ether lipid metabolism - Minicystis rosea
KEGG pathway mrm00565
Organism: Minicystis rosea (Prokaryotes > Bacteria > Myxococcota > Minicystis)
Projected from a reference pathway through KEGG orthologs, so not all of it need apply to this organism.
Class: Metabolism > Lipid metabolism

[Reactions]
* O-1-Alk-1-enyl-2-acyl-sn-glycero-3-phosphoethanolamine => 1-Alkenyl-2-acylglycerol. O-1-Alk-1-enyl-2-acyl-sn-glycero-3-phosphoethanolamine + H2O <=> 1-Alkenyl-2-acylglycerol + Ethanolamine phosphate (R07381, EC 3.1.4.3). Catalysed by phospholipase C: A7982_04112, A7982_11637, A7982_12657, A7982_01889, A7982_03427, A7982_06923.
* Acylglycerone phosphate => O-Alkylglycerone phosphate. Acylglycerone phosphate + Long-chain alcohol <=> O-Alkylglycerone phosphate + Long-chain acid anion (R04311, EC 2.5.1.26). Catalysed by alkyldihydroxyacetonephosphate synthase: A7982_09183, A7982_00771.
